Organism: Zea mays B97
Source: MaizeGDB_E2P2_B97 E2P2 pathway table (computationally predicted pathway/genome database)

Reactions in order:
1. L-threonine => (Z)-2-aminobutenoate + H2O
   no enzyme is linked to this step in the database
2. (Z)-2-aminobutenoate => 2-iminobutanoate (spontaneous)
3. 2-iminobutanoate + H2O => 2-oxobutanoate + ammonium (EC 3.5.99.10; spontaneous)
   enzyme: 2-iminobutanoate/2-iminopropanoate deaminase, encoded by Zm00018ab338490
4. 2-oxobutanoate => 5-hydroxy-2-oxopentanoate
   no enzyme is linked to this step in the database
5. 5-hydroxy-2-oxopentanoate => 2-oxopent-4-enoate + H2O
   no enzyme is linked to this step in the database
6. 2-oxopent-4-enoate + an oxidized electron carrier => 2-oxopenta-3,4-dienoate + a reduced two electron carrier (EC 1)
   no enzyme is linked to this step in the database
7. 2-oxopenta-3,4-dienoate => 2-oxohexa-4,5-cyclopropyl-5-enoate
   no enzyme is linked to this step in the database
8. 2-oxohexa-4,5-cyclopropyl-5-enoate + acetyl-CoA + H2O => H+ + 3-hydroxy-3-carboxy-4,5-cyclopropylhex-5-enoate + coenzyme A (EC 2.3.3.-)
   no enzyme is linked to this step in the database
9. 3-hydroxy-3-carboxy-4,5-cyclopropylhex-5-enoate => 2-hydroxy-3-carboxy-4,5-cyclopropylhex-5-enoate (EC 5.4.4.-)
   no enzyme is linked to this step in the database
10. 2-hydroxy-3-carboxy-4,5-cyclopropylhex-5-enoate + an oxidized electron carrier => 2-oxo-3-carboxy-4,5-cyclopropylhex-5-enoate + a reduced two electron carrier (EC 1.1.-.-)
   no enzyme is linked to this step in the database
11. H+ + 2-oxo-3-carboxy-4,5-cyclopropylhex-5-enoate => beta-methylenecyclopropyl pyruvate + CO2 (EC 4.1.1.-)
   no enzyme is linked to this step in the database
12. beta-methylenecyclopropyl pyruvate + L-alanine <=> hypoglycin A + pyruvate (EC 2.6.1.-)
   no enzyme is linked to this step in the database
13. glutathione + hypoglycin A => hypoglycin B + L-cysteinylglycine (EC 2.3.2.2)
   enzyme: gamma-glutamyltransferase, encoded by Zm00018ab083120, Zm00018ab121520, Zm00018ab312660, Zm00018ab352160
14. 2-oxohexa-4,5-cyclopropyl-5-enoate + an aminated amino group donor <=> L-α-(methylenecyclopropyl)-glycine + a deaminated amino group donor (EC 2.6.1.-)
   no enzyme is linked to this step in the database
   follows step 7

Genes (5): Zm00018ab338490, Zm00018ab083120, Zm00018ab121520, Zm00018ab312660, Zm00018ab352160

The pathway described above is: hypoglycin biosynthesis

Identifier: PWY-5826
Pathway class: Toxin Biosynthesis
Expected taxonomic range: Embryophyta
Expected taxonomic range: Embryophyta
References: PMID 13144762, 16099087, 15721943

Summary (from the reference record of this pathway):
Hypoglycin A and hypoglycin B were originally identified as bioactive compounds in the ackee plant (Blighia sapida) [PMID 13144762]. These plants produce ackee fruit, the national fruit of Jamaica. Although this fruit is safe to eat when ripe, ingestion of the unripe fruit may contribute to a suite of symptoms known as "vomiting disease" that can even cause death in extreme cases [PMID 16099087]. Hypoglycin A appears to be a primary causative agent; it is present in the portion of the fruit that is consumed (the arillus), but its levels drop more than 10-fold during the ripening process. When hypoglycin A is ingested by an animal, it is converted to methylene-cyclopropyl-acetyl-coenzyme A, which can irreversibly bind to flavin-adenine-dinucleotide and interfere with the complete beta-oxidation of fatty acids [PMID 16099087]. Although enzymatic activities have been detected in ackee plants for the final two steps of the hypoglycin biosynthetic pathway, many of the steps are hypothetical and await further characterization. Some general evidence for this pathway is provided by radiotracer studies. For instance, radio-labeled threonine can be incorporated in hypoglycin A. Radio-labeled methionine can also be incorporated, but, it is hypothesized to act as the methyl donor to 2-oxobutanoate. In addition, incorporation of radiolabeled acetate into hypoglycin A is predicted to occur through the conversion of acetate to acetyl-CoA. Acetyl-CoA is then hypothesized to react with 2-oxohexa-4,5-cyclopropyl-5-enoate. Additional enzymatic assays using ackee protein extracts suggest the presence of an enzyme capable of performing this reaction to produce 3-hydroxy-3-carboxy-4,5-cyclopropylhex-5-enoate, but the precursor compound could not be isolated for in vitro assays. In general, most of the intermediates in this proposed pathway have not been isolated, and the steps in the pathway from 3-hydroxy-3-carboxy-4,5-cyclopropylhex-5-enoate to beta-methylenecyclopropyl pyruvate are only suggested by analogy to the leucine biosynthetic pathway [PMID 13978769]. A study in the related species, Billia hippocastanum led to the hypothesis that MCPG could also be used as a precursor for hypoglycin, but this has not been studied in ackee plants. Production of hypoglycin A and B occurs in a number of other plants, including Billia hippocastanum and several species in the genus Acer, including sycamore (Acer pseudoplatanus). Studying the biosynthesis of these compounds may have more widespread importance because hypoglycin A and B are part of a larger family of oligopeptide and other amino acid derivatives produced in plants. For example, γ-glutamyl peptides similar to hypoglycin B serve as precursors for a number of flavor compounds in onion, and a γ-glutamyltranspeptidase has been identified in this species [PMID 15721943]. There may be considerable opportunities for the identification of common compounds and similar enzymes found by simultaneous study of these related pathways.
